Organism: Dioscorea dumetorum
Source: MapMan bin assignment (PLAZA 5.0)

Genes assigned to this bin (3):
- DDU612G0085
- DDU758G0015
- DDU767G0015

MapMan bin: Cell cycle organisation > cell cycle control > cyclin-dependent regulation > cyclin-dependent protein kinase complex > catalytic component CDKE
Identifier: 13.1.1.2.5
Parent bin: Cell cycle organisation > cell cycle control > cyclin-dependent regulation > cyclin-dependent protein kinase complex
